Pathway: Peroxisome - Fulvia fulva
KEGG pathway ffu04146
Organism: Fulvia fulva (Eukaryotes > Fungi > Ascomycetes > Dothideomycetes)
Derived from the reference map by orthology, which does not show that the pathway is active here.
Class: Cellular Processes > Transport and catabolism

Interactions and regulation (reference wiring, genes placed by orthology):
  CLAFUR5_04757 [PEX1] is linked to CLAFUR5_00038 [PEX6] (relation type not given).
  CLAFUR5_09601 [PEX7] is linked to CLAFUR5_02003 [PEX5] (relation type not given).
  CLAFUR5_02003 [PEX5] is linked to CLAFUR5_10160 [PEX14] (relation type not given).
  CLAFUR5_07953 [PEX13] is linked to CLAFUR5_10160 [PEX14] (relation type not given).

Genes:
  CLAFUR5_03304: Peroxisomal membrane protein PEX16 [K13335]
  CLAFUR5_06947: Peroxisomal biogenesis factor 3 [K13336]
  CLAFUR5_13926: Peroxisomal biogenesis factor 19 [K13337]
  CLAFUR5_04757: Peroxisome biosynthesis protein PAS1 [K13338; EC 3.6.4.-]
  CLAFUR5_00038: Peroxisomal biogenesis factor 6 [K13339; EC 3.6.4.-]
  CLAFUR5_09601: Peroxisomal targeting signal 2 receptor [K13341]
  CLAFUR5_02003: Peroxisomal targeting signal receptor [K13342]
  CLAFUR5_10160: Peroxisomal membrane protein PER10 [K13343]
  CLAFUR5_07953: Peroxisomal membrane protein PAS20 [K13344]
  CLAFUR5_11166: Peroxisome assembly protein 12 [K13345]
  CLAFUR5_12213: Peroxisome biogenesis factor 10 [K13346; EC 2.3.2.27]
  CLAFUR5_04170: Peroxisomal biogenesis factor 2 [K06664; EC 2.3.2.27, 2.3.2.36]
  CLAFUR5_01298: uncharacterized protein [K13348]
  CLAFUR5_00886: Peroxisomal membrane protein 4 [K13350]
  CLAFUR5_02852: Peroxisomal membrane protein PMP47B [K13354]
  CLAFUR5_06921: Isopenicillin N epimerase component 2 [K01796; EC 5.1.99.4]
  CLAFUR5_07557: uncharacterized protein [K00477; EC 1.14.11.18]
  CLAFUR5_11875: Phytanoyl-CoA dioxygenase domain-containing protein 1 [K00477; EC 1.14.11.18]
  CLAFUR5_13467: Peroxisomal acyl-coenzyme A oxidase 1 [K00232; EC 1.3.3.6]
  CLAFUR5_01696: Peroxisomal acyl-coenzyme A oxidase 1 [K00232; EC 1.3.3.6]
  CLAFUR5_04441: Sterol carrier protein 2 [K08764; EC 2.3.1.176]
  CLAFUR5_06761: Sterol carrier protein 2 [K08764; EC 2.3.1.176]
  CLAFUR5_13933: Sterol carrier protein 2 [K08764; EC 2.3.1.176]
  CLAFUR5_05468: 3-ketoacyl-CoA thiolase, peroxisomal [K07513; EC 2.3.1.16]
  CLAFUR5_09937: 3-ketoacyl-CoA thiolase, peroxisomal [K07513; EC 2.3.1.16]
  CLAFUR5_03053: 3-ketoacyl-CoA thiolase, peroxisomal [K07513; EC 2.3.1.16]
  CLAFUR5_06466: Peroxisomal 2,4-dienoyl-CoA reductase SPS19 [(3E)-enoyl-CoA-producing] [K13237; EC 1.3.1.124]
  CLAFUR5_06756: Delta(3,5)-Delta(2,4)-dienoyl-CoA isomerase, mitochondrial [K12663; EC 5.3.3.21]
  CLAFUR5_11630: Delta(3,5)-Delta(2,4)-dienoyl-CoA isomerase, mitochondrial [K12663; EC 5.3.3.21]
  CLAFUR5_11995: Delta(3,5)-Delta(2,4)-dienoyl-CoA isomerase, mitochondrial [K12663; EC 5.3.3.21]
  CLAFUR5_04325: Peroxisomal long-chain fatty acid import protein 2 [K15628; EC 7.6.2.4]
  CLAFUR5_01566: ATP-binding cassette sub-family D member 1 [K15628; EC 7.6.2.4]
  CLAFUR5_02821: Acyl-CoA ligase, peroxisomal [K01897; EC 6.2.1.3]
  CLAFUR5_07819: Long-chain-fatty-acid--CoA ligase 1 [K01897; EC 6.2.1.3]
  CLAFUR5_02595: 3,2-trans-enoyl-CoA isomerase [K13239; EC 5.3.3.8]
  CLAFUR5_10368: Enoyl-CoA delta isomerase 2 [K13239; EC 5.3.3.8]
  CLAFUR5_06460: NAD-capped RNA hydrolase [K03426; EC 3.6.1.22]
  CLAFUR5_06874: NAD-capped RNA hydrolase NPY1 [K03426; EC 3.6.1.22]
  CLAFUR5_03834: Putative mitochondrial carnitine O-acetyltransferase [K00624; EC 2.3.1.7]
  CLAFUR5_03871: Carnitine O-acetyltransferase, mitochondrial [K00624; EC 2.3.1.7]
  CLAFUR5_05116: Mevalonate kinase [K00869; EC 2.7.1.36]
  CLAFUR5_13599: Alanine--glyoxylate aminotransferase 1 [K00830; EC 2.6.1.44, 2.6.1.45, 2.6.1.51]
  CLAFUR5_01853: Alanine--glyoxylate aminotransferase 1 [K00830; EC 2.6.1.44, 2.6.1.45, 2.6.1.51]
  CLAFUR5_05841: D-amino-acid oxidase [K00273; EC 1.4.3.3]
  CLAFUR5_11024: D-amino-acid oxidase [K00273; EC 1.4.3.3]
  CLAFUR5_04268: Isocitrate dehydrogenase [NADP], mitochondrial [K00031; EC 1.1.1.42]
  CLAFUR5_12781: Lysine-specific histone demethylase 1A [K00308; EC 1.5.3.13]
  CLAFUR5_09487: L-saccharopine oxidase [K00306; EC 1.5.3.1, 1.5.3.7]
  CLAFUR5_10500: Amino acid oxidase ImqH [K00306; EC 1.5.3.1, 1.5.3.7]
  CLAFUR5_00015: L-saccharopine oxidase [K00306; EC 1.5.3.1, 1.5.3.7]
  CLAFUR5_09275: L-saccharopine oxidase [K00306; EC 1.5.3.1, 1.5.3.7]
  CLAFUR5_03459: Hydroxymethylglutaryl-CoA lyase, mitochondrial [K01640; EC 4.1.3.4]
  CLAFUR5_06765: Hydroxymethylglutaryl-CoA lyase, mitochondrial [K01640; EC 4.1.3.4]
  CLAFUR5_01466: 3-hydroxy-3-isohexenylglutaryl-CoA/hydroxy-methylglutaryl-CoA lyase [K01640; EC 4.1.3.4]
  CLAFUR5_03942: Oxidase FUB9 [K11517; EC 1.1.3.15]
  CLAFUR5_09622: Oxidase FUB9 [K11517; EC 1.1.3.15]
  CLAFUR5_09992: Oxidase FUB9 [K11517; EC 1.1.3.15]
  CLAFUR5_00365: Hydroxyacid oxidase 1 [K11517; EC 1.1.3.15]
  CLAFUR5_04471: Catalase-1 [K03781; EC 1.11.1.6]
  CLAFUR5_05660: Catalase [K03781; EC 1.11.1.6]
  CLAFUR5_06233: Vegetative catalase [K03781; EC 1.11.1.6]
  CLAFUR5_08278: Catalase [K03781; EC 1.11.1.6]
  CLAFUR5_00379: Catalase-related peroxidase [K03781; EC 1.11.1.6]
  CLAFUR5_09046: Peroxiredoxin-5, mitochondrial [K11187; EC 1.11.1.24]
  CLAFUR5_05616: Superoxide dismutase [Cu-Zn] [K04565; EC 1.15.1.1]
  CLAFUR5_06454: Superoxide dismutase [Mn], mitochondrial [K04564; EC 1.15.1.1]
  CLAFUR5_00606: Superoxide dismutase [Mn] [K04564; EC 1.15.1.1]
  CLAFUR5_12379: Putative 37S ribosomal protein S26A, mitochondrial [K04564; EC 1.15.1.1]
  CLAFUR5_01414: Xanthine dehydrogenase [K00106; EC 1.17.1.4, 1.17.3.2]
